Organism: Fusarium fujikuroi IMI 58289. Proteins placed by automatic annotation (unreviewed entries).

Sub-pathway: L-tryptophan from chorismate
Step 4 of 5: indole-3-glycerol-phosphate synthase (EC 4.1.1.48); phosphoribosylanthranilate isomerase (EC 5.3.1.24); anthranilate synthase (EC 4.1.3.27). Genes: FFUJ_08673 (S0E8S1)
  1-(2-carboxyphenylamino)-1-deoxy-D-ribulose 5-phosphate + H(+) = (1S,2R)-1-C-(indol-3-yl)glycerol 3-phosphate + CO2 + H2O [RHEA:23476]
  N-(5-phospho-beta-D-ribosyl)anthranilate = 1-(2-carboxyphenylamino)-1-deoxy-D-ribulose 5-phosphate [RHEA:21540]
  chorismate + L-glutamine = anthranilate + pyruvate + L-glutamate + H(+) [RHEA:21732]
Step 5 of 5: tryptophan synthase (EC 4.2.1.20). Genes: FFUJ_08467 (S0E987), FFUJ_12522 (S0ECM9)
  (1S,2R)-1-C-(indol-3-yl)glycerol 3-phosphate + L-serine = D-glyceraldehyde 3-phosphate + L-tryptophan + H2O [RHEA:10532]

Pathway: L-tryptophan biosynthesis (amino-acid biosynthesis) in Fusarium fujikuroi IMI 58289.
